Trehalose biosynthesis in Allostigmatella erecta

Class: Glycan biosynthesis. Proteins placed by automatic annotation (unreviewed entries).

Member: trehalose-phosphatase (EC 3.1.3.12). Genes: SAMN05443639_105304 (A0A1I0I6Z4)
  alpha,alpha-trehalose 6-phosphate + H2O = alpha,alpha-trehalose + phosphate [RHEA:23420]
Other members. Genes: SAMN05443639_109264 (A0A1I0KA07), SAMN05443639_11393 (A0A1I0KRC7)
